Polypeptide chain elongation in Lachancea meyersii CBS 8951

Class: Protein biosynthesis. Proteins placed by automatic annotation (unreviewed entries).

Member. Genes: LAME_0E09890G (A0A1G4JKE1)
  ATP + H2O = ADP + phosphate + H(+) [RHEA:13065]
Other members. Genes: MEF1 (LAME_0A07580G, A0A1G4IR00)
